# Ribosome - Tepidibacter aestuarii
KEGG pathway teb03010
Organism: Tepidibacter aestuarii (Prokaryotes > Bacteria > Clostridia > Tepidibacter)
Projected from a reference pathway through KEGG orthologs, so not all of it need apply to this organism.
Class: Genetic Information Processing > Translation

## Genes
- T8CH_RRNA1: ribosomal RNA 16S ribosomal RNA [K01977]
- T8CH_RRNA10: ribosomal RNA 16S ribosomal RNA [K01977]
- T8CH_RRNA13: ribosomal RNA 16S ribosomal RNA [K01977]
- T8CH_RRNA16: ribosomal RNA 16S ribosomal RNA [K01977]
- T8CH_RRNA22: ribosomal RNA 16S ribosomal RNA [K01977]
- T8CH_RRNA26: ribosomal RNA 16S ribosomal RNA [K01977]
- T8CH_RRNA29: ribosomal RNA 16S ribosomal RNA [K01977]
- T8CH_RRNA32: ribosomal RNA 16S ribosomal RNA [K01977]
- T8CH_RRNA35: ribosomal RNA 16S ribosomal RNA [K01977]
- T8CH_RRNA38: ribosomal RNA 16S ribosomal RNA [K01977]
- T8CH_RRNA4: ribosomal RNA 16S ribosomal RNA [K01977]
- T8CH_RRNA41: ribosomal RNA 16S ribosomal RNA [K01977]
- T8CH_RRNA44: ribosomal RNA 16S ribosomal RNA [K01977]
- T8CH_RRNA47: ribosomal RNA 16S ribosomal RNA [K01977]
- T8CH_RRNA50: ribosomal RNA 16S ribosomal RNA [K01977]
- T8CH_RRNA51: ribosomal RNA 16S ribosomal RNA [K01977]
- T8CH_RRNA7: ribosomal RNA 16S ribosomal RNA [K01977]
- T8CH_RRNA11: ribosomal RNA 23S ribosomal RNA [K01980]
- T8CH_RRNA14: ribosomal RNA 23S ribosomal RNA [K01980]
- T8CH_RRNA2: ribosomal RNA 23S ribosomal RNA [K01980]
- T8CH_RRNA21: ribosomal RNA 23S ribosomal RNA [K01980]
- T8CH_RRNA25: ribosomal RNA 23S ribosomal RNA [K01980]
- T8CH_RRNA28: ribosomal RNA 23S ribosomal RNA [K01980]
- T8CH_RRNA31: ribosomal RNA 23S ribosomal RNA [K01980]
- T8CH_RRNA34: ribosomal RNA 23S ribosomal RNA [K01980]
- T8CH_RRNA37: ribosomal RNA 23S ribosomal RNA [K01980]
- T8CH_RRNA40: ribosomal RNA 23S ribosomal RNA [K01980]
- T8CH_RRNA43: ribosomal RNA 23S ribosomal RNA [K01980]
- T8CH_RRNA46: ribosomal RNA 23S ribosomal RNA [K01980]
- T8CH_RRNA49: ribosomal RNA 23S ribosomal RNA [K01980]
- T8CH_RRNA5: ribosomal RNA 23S ribosomal RNA [K01980]
- T8CH_RRNA8: ribosomal RNA 23S ribosomal RNA [K01980]
- T8CH_RRNA12: ribosomal RNA 5S ribosomal RNA [K01985]
- T8CH_RRNA15: ribosomal RNA 5S ribosomal RNA [K01985]
- T8CH_RRNA17: ribosomal RNA 5S ribosomal RNA [K01985]
- T8CH_RRNA18: ribosomal RNA 5S ribosomal RNA [K01985]
- T8CH_RRNA19: ribosomal RNA 5S ribosomal RNA [K01985]
- T8CH_RRNA20: ribosomal RNA 5S ribosomal RNA [K01985]
- T8CH_RRNA23: ribosomal RNA 5S ribosomal RNA [K01985]
- T8CH_RRNA24: ribosomal RNA 5S ribosomal RNA [K01985]
- T8CH_RRNA27: ribosomal RNA 5S ribosomal RNA [K01985]
- T8CH_RRNA3: ribosomal RNA 5S ribosomal RNA [K01985]
- T8CH_RRNA30: ribosomal RNA 5S ribosomal RNA [K01985]
- T8CH_RRNA33: ribosomal RNA 5S ribosomal RNA [K01985]
- T8CH_RRNA36: ribosomal RNA 5S ribosomal RNA [K01985]
- T8CH_RRNA39: ribosomal RNA 5S ribosomal RNA [K01985]
- T8CH_RRNA42: ribosomal RNA 5S ribosomal RNA [K01985]
- T8CH_RRNA45: ribosomal RNA 5S ribosomal RNA [K01985]
- T8CH_RRNA48: ribosomal RNA 5S ribosomal RNA [K01985]
- T8CH_RRNA6: ribosomal RNA 5S ribosomal RNA [K01985]
- T8CH_RRNA9: ribosomal RNA 5S ribosomal RNA [K01985]
- T8CH_1896: small subunit ribosomal protein S1 [K02945]
- rpsB (T8CH_2156): ribosomal protein S2 [K02967]
- rpsC (T8CH_3366): ribosomal protein S3 (BS3) [K02982]
- rpsD (T8CH_0002): 30S ribosomal protein S4 [K02986]
- rpsD (T8CH_3345): 30S ribosomal subunit protein S4 [K02986]
- rpsE (T8CH_3355): ribosomal protein S5 [K02988]
- rpsF (T8CH_3526): 30S ribosomal protein S6 [K02990]
- rpsG (T8CH_3377): ribosomal protein S7 (BS7) [K02992]
- rpsH (T8CH_3358): ribosomal protein S8 (BS8) [K02994]
- rpsI (T8CH_3337): ribosomal protein S9 [K02996]
- rpsJ (T8CH_3373): ribosomal protein S10 (BS13); transcription antitermination factor [K02946]
- rpsK (T8CH_3346): ribosomal protein S11 (BS11) [K02948]
- rpsL (T8CH_3378): ribosomal protein S12 (BS12) [K02950]
- rpsM (T8CH_3347): ribosomal protein S13 [K02952]
- rpsNA (T8CH_3359): ribosomal protein S14 [K02954]
- rpsO (T8CH_2136): ribosomal protein S15 (BS18) [K02956]
- rpsP (T8CH_1153): ribosomal protein S16 (BS17) [K02959]
- rpsQ (T8CH_3363): ribosomal protein S17 (BS16) [K02961]
- rpsR (T8CH_3528): ribosomal protein S18 [K02963]
- rpsS (T8CH_3368): ribosomal protein S19 (BS19) [K02965]
- rpsT (T8CH_2303): 30S ribosomal protein S20 [K02968]
- rpsU (T8CH_2286): ribosomal protein S21 [K02970]
- rplA (T8CH_3385): ribosomal protein L1 (BL1) [K02863]
- rplB (T8CH_3369): ribosomal protein L2 (BL2) [K02886]
- rplC (T8CH_3372): ribosomal protein L3 (BL3) [K02906]
- rplD (T8CH_3371): ribosomal protein L4 [K02926]
- rplE (T8CH_3360): ribosomal protein L5 (BL6) [K02931]
- rplF (T8CH_3357): ribosomal protein L6 (BL8) [K02933]
- rulS (T8CH_3379): K-turn RNA binding protein; alternative ribosomal protein L7A [K07590]
- rplI (T8CH_3532): ribosomal protein L9 [K02939]
- rplJ (T8CH_3384): ribosomal protein L10 (BL5) [K02864]
- rplK (T8CH_3386): ribosomal protein L11 (BL11) [K02867]
- rplL (T8CH_3383): ribosomal protein L12 (BL9) [K02935]
- rplM (T8CH_3338): ribosomal protein L13 [K02871]
- rplNA (T8CH_3362): ribosomal protein L14 [K02874]
- rplO (T8CH_3353): ribosomal protein L15 [K02876]
- rplP (T8CH_3365): ribosomal protein L16 [K02878]
- rplQ (T8CH_3343): ribosomal protein L17 (BL15) [K02879]
- rplR (T8CH_3356): ribosomal protein L18 [K02881]
- rplS (T8CH_1157): ribosomal protein L19 [K02884]
- rplT (T8CH_0606): ribosomal protein L20 [K02887]
- rplU (T8CH_2345): ribosomal protein L21 (BL20) [K02888]
- rplV (T8CH_3367): ribosomal protein L22 (BL17) [K02890]
- rplW (T8CH_3370): ribosomal protein L23 [K02892]
- rplX (T8CH_3361): ribosomal protein L24 (BL23) [K02895]
- rplY (T8CH_3430): 50S ribosomal protein L25 [K02897]
- rpmA (T8CH_2343): ribosomal protein L27 (BL24) [K02899]
- rpmB (T8CH_1049): ribosomal protein L28 [K02902]
- rpmC (T8CH_3364): ribosomal protein L29 [K02904]
- rpmD (T8CH_3354): ribosomal protein L30 (BL27) [K02907]
- rpmEA (T8CH_3171): ribosomal protein L31 [K02909]
- rpmF (T8CH_1066): 50S ribosomal protein L32 [K02911]
- rpmGA (T8CH_3389): ribosomal protein L33 [K02913]
- rpmH (T8CH_3507): ribosomal protein L34 [K02914]
- rpmI (T8CH_0605): ribosomal protein L35 [K02916]
